Tyrosine, Tryptophan, and Phenylalanine Metabolism in Thermodesulfobacterium geofontis OPF15
Subsystem of EMBL GEMs Thermodesulfobacterium geofontis OPF15, a genome-scale metabolic model of Thermodesulfobacterium geofontis OPF15. It holds 23 reactions and 24 genes.
The model file names no subsystems; reactions are grouped by the subsystem or pathway that their identifiers have in BiGG, VMH, KEGG or MetaCyc, so a group may be only a fragment of its pathway.

1. 3-deoxy-D-arabino-heptulosonate 7-phosphate synthetase (DDPA), EC 2.5.1.54
   D-Erythrose 4-phosphate + H2O + Phosphoenolpyruvate => 2-Dehydro-3-deoxy-D-arabino-heptonate 7-phosphate + Phosphate  (cytosol)
   Genes: WP_013909025.1

2. 3-dehydroquinate synthase (DHQS), EC 4.2.3.4
   2-Dehydro-3-deoxy-D-arabino-heptonate 7-phosphate => 3-Dehydroquinate + Phosphate  (cytosol)
   Genes: WP_013909255.1 or WP_013910277.1

3. 3-dehydroquinate dehydratase, irreversible (DHQTi), EC 4.2.1.10
   3-Dehydroquinate => 3-Dehydroshikimate + H2O  (cytosol)
   Genes: WP_013908944.1

4. Shikimate dehydrogenase (SHK3Dr), EC 1.1.1.282
   3-Dehydroshikimate + H+ + Nicotinamide adenine dinucleotide phosphate - reduced <=> Nicotinamide adenine dinucleotide phosphate + Shikimate  (cytosol)
   Genes: WP_013910279.1

5. Shikimate kinase (SHKK), EC 2.7.1.71
   ATP + Shikimate => ADP + H+ + Shikimate 5-phosphate  (cytosol)
   Genes: WP_013910277.1

6. 3-phosphoshikimate 1-carboxyvinyltransferase (PSCVT), EC 2.5.1.19
   Phosphoenolpyruvate + Shikimate 5-phosphate <=> 5-O-(1-Carboxyvinyl)-3-phosphoshikimate + Phosphate  (cytosol)
   Genes: WP_013910278.1

7. Chorismate synthase (CHORS), EC 4.2.3.5
   5-O-(1-Carboxyvinyl)-3-phosphoshikimate => Chorismate + Phosphate  (cytosol)
   Genes: WP_013910359.1

8. Anthranilate synthase (ANS), EC 4.1.3.27
   Chorismate + L-Glutamine => Anthranilate + L-Glutamate + H+ + Pyruvate  (cytosol)
   Genes: WP_013909180.1 or WP_013909181.1 or (WP_013909180.1 and WP_013909181.1)

9. Anthranilate phosphoribosyltransferase (ANPRT), EC 2.4.2.18
   Anthranilate + 5-Phospho-alpha-D-ribose 1-diphosphate => Diphosphate + N-(5-Phospho-D-ribosyl)anthranilate  (cytosol)
   Genes: WP_013908942.1 or WP_013909180.1 or WP_013909181.1

10. Phosphoribosylanthranilate isomerase (irreversible) (PRAIi), EC 5.3.1.24
   N-(5-Phospho-D-ribosyl)anthranilate => 1-(2-Carboxyphenylamino)-1-deoxy-D-ribulose 5-phosphate  (cytosol)
   Genes: WP_013909746.1

11. Indole-3-glycerol-phosphate synthase (IGPS), EC 4.1.1.48
   1-(2-Carboxyphenylamino)-1-deoxy-D-ribulose 5-phosphate + H+ => C'-(3-Indolyl)-glycerol 3-phosphate + CO2 + H2O  (cytosol)
   Genes: WP_013909388.1

12. Tryptophan synthase (indoleglycerol phosphate) (TRPS1), EC 4.2.1.20
   C'-(3-Indolyl)-glycerol 3-phosphate + L-Serine => Glyceraldehyde 3-phosphate + H2O + L-Tryptophan  (cytosol)
   Genes: (WP_013909253.1 and WP_013909254.1) or (WP_013909254.1 and WP_013910030.1)

13. Tryptophan synthase (indoleglycerol phosphate) (TRPS3), EC 4.2.1.20
   C'-(3-Indolyl)-glycerol 3-phosphate => Glyceraldehyde 3-phosphate + Indole  (cytosol)
   Genes: WP_013909254.1

14. Tryptophan synthase (indole) (TRPS2), EC 4.2.1.20
   Indole + L-Serine => H2O + L-Tryptophan  (cytosol)
   Genes: WP_013909253.1 or WP_013910030.1

15. Phenylalanine transaminase (PHETA1), EC 2.6.1.9
   2-Oxoglutarate + L-Phenylalanine <=> L-Glutamate + Phenylpyruvate  (cytosol)
   Genes: WP_013909176.1 or WP_013909483.1 or WP_013909492.1 or WP_013909942.1 or WP_013910001.1

16. Tyrosine transaminase (TYRTA), EC 2.6.1.1, 2.6.1.5, 2.6.1.57
   2-Oxoglutarate + L-Tyrosine <=> 3-(4-Hydroxyphenyl)pyruvate + L-Glutamate  (cytosol)
   Genes: WP_013909176.1 or WP_013909483.1 or WP_013909492.1 or WP_013909942.1 or WP_013910001.1

17. Indolepyruvate ferredoxin oxidoreductase (hydroxyphenylpyvurate) (IOR3b)
   3-(4-Hydroxyphenyl)pyruvate + Coenzyme A + Ferredoxin (oxidized form 4:2) <=> CO2 + H+ + 4 Hydroxyphenylacetyl CoA C29H42N7O18P3S + Ferredoxin (reduced form 4:2)  (cytosol)
   Genes: WP_013909445.1 and WP_013909450.1

18. Indolepyruvate ferredoxin oxidoreductase (phenylpyvurate) (IOR2b)
   Coenzyme A + Phenylpyruvate + Ferredoxin (oxidized form 4:2) <=> CO2 + H+ + Phenylacetyl-CoA + Ferredoxin (reduced form 4:2)  (cytosol)
   Genes: WP_013909445.1 and WP_013909450.1

19. Indolepyruvate ferredoxin oxidoreductase (IORb)
   Coenzyme A + Indolepyruvate + Ferredoxin (oxidized form 4:2) <=> CO2 + H+ + Ferredoxin (reduced form 4:2) + S-2-(indol-3-yl)acetyl-CoA  (cytosol)
   Genes: WP_013909445.1 and WP_013909450.1

20. Chorismate mutase (CHORM), EC 5.4.99.5
   Chorismate => Prephenate  (cytosol)
   Genes: WP_013910253.1

21. Prephenate dehydrogenase (PPND), EC 1.3.1.12
   Nicotinamide adenine dinucleotide + Prephenate => 3-(4-Hydroxyphenyl)pyruvate + CO2 + Nicotinamide adenine dinucleotide - reduced  (cytosol)
   Genes: WP_013909417.1

22. Prephenate dehydratase (PPNDH), EC 4.2.1.91
   H+ + Prephenate => CO2 + H2O + Phenylpyruvate  (cytosol)
   Genes: WP_013910253.1

23. Indole 3 pyruvate decarboxylase (INDPYRD), EC 4.1.1.74
   H+ + Indolepyruvate <=> CO2 + Indole 3 acetaldehyde  (cytosol)